IMP biosynthesis via salvage pathway in Bos taurus

Class: Purine metabolism. Proteins placed by automatic annotation (unreviewed entries).

Sub-pathway: IMP from AMP
Step 1 of 1: AMP deaminase (EC 3.5.4.6). Genes: AMPD1 (A6QPA7), AMPD3 (E1BA23), AMPD2 (E1BLG8)
  AMP + H2O + H(+) = IMP + NH4(+) [RHEA:14777]

Sub-pathway: IMP from hypoxanthine
Step 1 of 1: hypoxanthine phosphoribosyltransferase (EC 2.4.2.8). Genes: LOC510369 (G3N0T0)
  IMP + diphosphate = hypoxanthine + 5-phospho-alpha-D-ribose 1-diphosphate [RHEA:17973]
  GMP + diphosphate = guanine + 5-phospho-alpha-D-ribose 1-diphosphate [RHEA:25424]
Step 1 of 1: hypoxanthine phosphoribosyltransferase (EC 2.4.2.8). Genes: ENSBTAG00000005217.6 (E1BA06), HPRT1 (Q1JP91), HPRT (Q9GJT9)
  GMP + diphosphate = guanine + 5-phospho-alpha-D-ribose 1-diphosphate [RHEA:25424]
  IMP + diphosphate = hypoxanthine + 5-phospho-alpha-D-ribose 1-diphosphate [RHEA:17973]
